A KEGG organism pathway
Organism: Trichechus manatus latirostris (Florida manatee) (Eukaryotes > Animals > Mammals > other Eutheria)
The steps and any description are KEGG's general ones. This genome's genes are matched to them by orthology.

[Interactions and regulation (reference wiring, genes placed by orthology)]
  The complex of VCL + TLN2/TLN1 activates ACTG1/ACTB.
  The complex of ITGA5 + ITGB1 activates SRC and PTK2.
  The complex of ITGA5 + ITGB1 binds ACTN4/ACTN1, ILK and TLN2/TLN1.
  TLN2/TLN1 binds VCL.
  ILK activates ACTG1/ACTB.
  ACTN4/ACTN1 activates ACTG1/ACTB.
  PTK2 binds TLN2/TLN1.
  PTK2 activates HCLS1/CTTN, the complex of BCAR1 + CRK/CRKL and PXN by phosphorylation.
  PTK2 indirectly activates RHOA.
  RHOA activates DIAPH1 and ROCK2.
  DIAPH1 indirectly activates ACTG1/ACTB.
  ROCK2 activates MYL2 group (MYL2, MYL5, MYL7, MYL9, MYL10, MYL11, 101349753 [MYL12]) by phosphorylation.
  MYL2 group indirectly activates ACTG1/ACTB.
  PXN activates the complex of BCAR1 + CRK/CRKL.
  PXN indirectly activates CDC42.
  The complex of BCAR1 + CRK/CRKL activates ELMO1/ELMO2.
  HCLS1/CTTN activates CRK/CRKL and ACTR3B group (ACTR3B, ACTR3, ARPC5L, ARPC5, ARPC4, ARPC3, ARPC1B, ARPC1A, ARPC2).
  ACTR3B group activates ACTG1/ACTB.
  SRC binds TLN2/TLN1.
  SRC activates HCLS1/CTTN, the complex of BCAR1 + CRK/CRKL and PXN by phosphorylation.
  SRC indirectly activates RHOA.
  The complex of DOCK1 + ELMO1/ELMO2 activates RAC1.
  RAC1 activates WASF1/WASF2.
  WASF1/WASF2 activates ACTR3B group.
  CDC42 binds WASL.
  WASL activates ACTR3B group.
  WASL binds VCL.
  VCL binds PFN3 group (PFN3, PFN1, PFN4, 101350475 [PFN]).
  1-Phosphatidyl-1D-myo-inositol 5-phosphate activates EGFR.
  EGFR activates PIK3CA group (PIK3CA, PIK3CB, PIK3CD, PIK3R2, PIK3R1, PIK3R3).
  PIK3CA group activates Phosphatidylinositol-3,4,5-trisphosphate.
  Phosphatidylinositol-3,4,5-trisphosphate activates CYTH1 group (CYTH1, CYTH4, CYTH3, CYTH2) and AKT3/AKT2/AKT1.
  CYTH1 group activates ARF6.
  ARF6 activates ARF1/101341393 [ARF1_2].
  ARF1/101341393 [ARF1_2] activates WASF1/WASF2.
  AKT3/AKT2/AKT1 activates MDM2 by phosphorylation.
  AKT3/AKT2/AKT1 indirectly activates RPS6KB2/RPS6KB1 by phosphorylation.
  AKT3/AKT2/AKT1 inhibits FOXO1 group (FOXO1, FOXO3, FOXO4, FOXO6) and GSK3A/GSK3B by phosphorylation.
  MDM2 inhibits TP53.
  TP53 induces expression of BCL2L1 and BCL2.
  ATM/111821652 [ATM] activates TP53.
  PLCB3 group (PLCB3, PLCB2, PLCB1, PLCB4, PLCD4, PLCD3, PLCD1, PLCE1, PLCG1, PLCG2, PLCZ1) activates D-myo-Inositol 1,4,5-trisphosphate.
  D-myo-Inositol 1,4,5-trisphosphate activates ITPR1/ITPR2/ITPR3.
  ITPR1/ITPR2/ITPR3 activates Calcium cation.
  Calcium cation activates CAST.
  CAST inhibits the complex of CAPNS1 + CAPN1/CAPN2.
  CAPN1/CAPN2 inhibits TP53 by phosphorylation.
  BNIP3 activates PPID.
  The complex of HK2 group (HK2, HK3, HK1, HKDC1) + VDAC1 indirectly inhibits BAX.
  BAX indirectly activates 101340375 [CYC] group (101340375 [CYC], 101351271 [CYC], 101354940 [CYC], 101355182 [CYC]).
  IL1B activates IL1R1.
  IL1R1 indirectly activates TRAF6.
  TRAF6 activates the complex of TAB1/TAB2/TAB3 + MAP3K7.
  The complex of TAB1/TAB2/TAB3 + MAP3K7 activates CHUK/IKBKB by phosphorylation.
  Lipopolysaccharide activates 101344479 [CD14]/101344727 [CD14].
  101344479 [CD14]/101344727 [CD14] activates TLR4.
  TLR4 indirectly activates TRAF6.
  101352905 [CASP4] indirectly activates IL1B and IL18.
  TNF activates TNFRSF1A.
  TNFRSF1A activates the complex of TRAF2/TRAF5 + RIPK1 + TRADD.
  The complex of TRAF2/TRAF5 + RIPK1 + TRADD activates the complex of TAB1/TAB2/TAB3 + MAP3K7.
  TLR5 indirectly activates TRAF6.
  UBE2N/111819196 [UBE2N] activates TRAF2/TRAF5 by ubiquitination.
  The complex of CHUK/IKBKB + IKBKG phosphorylates NFKBIA/NFKBIB.
  NFKBIA/NFKBIB dissociates from the complex of NFKB1 + RELA.
  The complex of NFKB1 + RELA induces expression of TNF, CXCL8 and TIFA.
  The complex of RBX1/CUL1/SKP1 + BTRC/FBXW11 + UBE2D2/UBE2D1/UBE2D3 activates NFKBIA/NFKBIB by ubiquitination.
  U2AF1L4/U2AF1 induces expression of CXCL8, CCL5, CSF2 and IL1B.
  Diacylglycerol activates PRKCD/PRKCE/PRKCQ.
  PRKCD/PRKCE/PRKCQ indirectly activates TRAF2.
  TRAF2 activates RIPK1.
  RIPK1 activates the complex of TAB1/TAB2/TAB3 + MAP3K7.
  The complex of RBCK1 + RNF31 + SHARPIN activates RIPK1 by ubiquitination.
  Diacylglycerol indirectly activates the complex of BCL10 + MALT1.
  The complex of BCL10 + MALT1 activates TRAF6.
  D-glycero-beta-D-manno-Heptose 1,7-bisphosphate indirectly activates TIFA.
  TIFA activates TRAF6.
  UBE2N/111819196 [UBE2N] activates TRAF6.
  The complex of NOD1 + ARHGEF2 activates RIPK2.
  RIPK2 activates CHUK/IKBKB by phosphorylation.
  RIPK2 indirectly activates MAPK8/MAPK10/MAPK9.
  RIPK2 indirectly induces expression of BCL2.
  BCL2 inhibits PPID.
  MAPK8/MAPK10/MAPK9 activates JUN by phosphorylation.
  CGAS activates STING1 via Cyclic GMP-AMP.
  ARF1/101341393 [ARF1_2] activates STING1.
  STING1 activates TBK1.
  TBK1 activates IRF3.
  IRF3 induces expression of IFNB1.
  MAPK3/MAPK1 activates RPS6KA5 by phosphorylation.
  RPS6KA5 activates H3-4 group (H3-4, 101341098 [H3], 101343646 [H3], 101345123 [H3], 101348538 [H3], 101348789 [H3], 101349047 [H3], 101350587 [H3], 101353922 [H3], 101354212 [H3], 101357033 [H3], 101357682 [H3], 101358200 [H3], 101359098 [H3], 101360146 [H3], 105756681 [H3], 111821397 [H3]) and CBX3 by phosphorylation.
  H3-4 group induces expression of CXCL8.
  CBX3 induces expression of CXCL8.
  The complex of ATG16L1 + ATG5 + ATG12 activates MAP1LC3B group (MAP1LC3B, MAP1LC3A, 101351409 [MAP1LC], 101351672 [MAP1LC]).
  MYD88 indirectly activates TBK1.
  RRAGA group (RRAGA, RRAGB, RRAGD, RRAGC) activates MTOR/RPTOR/AKT1S1.
  1-Phosphatidyl-1D-myo-inositol 3-phosphate binds WIPI1/WIPI2.
  WIPI1/WIPI2 binds TECPR1.
  TECPR1 binds ATG5.
  MAP1LC3B group binds SQSTM1 and CALCOCO2.
  CALCOCO2 binds UBA52/UBC/RPS27A and SEPTIN2 group (SEPTIN2, SEPTIN6, SEPTIN7, 101349944 [SEPT3_9_12]).
  SQSTM1 binds UBA52/UBC/RPS27A and SEPTIN2 group.
  C3 is linked to ATG16L1 (relation type not given).
  ATG16L1 is linked to MAP1LC3B group (relation type not given).
  FNBP1/FNBP1L indirectly inhibits SQSTM1 and CALCOCO2.
  NAIP activates NLRC4.
  NLRC4 activates the complex of PYCARD + CASP1.
  GLMN inhibits NLRP3 and NLRC4.
  NLRP3 activates the complex of PYCARD + CASP1.
  CASP1 activates IL1B and IL18.

[Genes]
  HK2 (101342288): hexokinase-2 isoform X1 [K00844; EC 2.7.1.1]
  HK3 (101357104): hexokinase-3 [K00844; EC 2.7.1.1]
  HK1 (101358528): hexokinase-1 isoform X2 [K00844; EC 2.7.1.1]
  HKDC1 (101358789): putative hexokinase HKDC1 isoform X1 [K00844; EC 2.7.1.1]
  PIK3C3 (101345298): phosphatidylinositol 3-kinase catalytic subunit type 3 [K00914; EC 2.7.1.137]
  PIK3CA (101346849): phosphatidylinositol 4,5-bisphosphate 3-kinase catalytic subunit alpha isoform isoform X1 [K00922; EC 2.7.1.153]
  PIK3CB (101358678): phosphatidylinositol 4,5-bisphosphate 3-kinase catalytic subunit beta isoform isoform X1 [K00922; EC 2.7.1.153]
  PIK3CD (101359658): phosphatidylinositol 4,5-bisphosphate 3-kinase catalytic subunit delta isoform isoform X2 [K00922; EC 2.7.1.153]
  PLCG1 (101359597): 1-phosphatidylinositol 4,5-bisphosphate phosphodiesterase gamma-1 isoform X2 [K01116; EC 3.1.4.11]
  CAPN1 (101341766): calpain-1 catalytic subunit [K01367; EC 3.4.22.52]
  CASP1 (101359297): caspase-1 [K01370; EC 3.4.22.36]
  BAX (101356564): apoptosis regulator BAX [K02159]
  BCL2 (101347007): apoptosis regulator Bcl-2 isoform X1 [K02161]
  NFKB1 (101351866): nuclear factor NF-kappa-B p105 subunit isoform X1 [K02580]
  NFKBIB (101357924): NF-kappa-B inhibitor beta [K02581]
  PIK3R2 (101343804): phosphatidylinositol 3-kinase regulatory subunit beta [K02649]
  PIK3R1 (101347746): phosphatidylinositol 3-kinase regulatory subunit alpha isoform X1 [K02649]
  PIK3R3 (101351035): phosphatidylinositol 3-kinase regulatory subunit gamma [K02649]
  RIPK1 (101341436): receptor-interacting serine/threonine-protein kinase 1 [K02861; EC 2.7.11.1]
  UBA52 (101361963): ubiquitin-60S ribosomal protein L40 [K02927]
  UBC (111822114): polyubiquitin-C [K02927]
  RPS27A (101361983): ubiquitin-40S ribosomal protein S27a [K02977]
  GSK3B (101349186): glycogen synthase kinase 3 beta [K03083; EC 2.7.11.26]
  SKP1 (101350591): S-phase kinase-associated protein 1 [K03094]
  TNF (101342656): tumor necrosis factor [K03156]
  TNFRSF1A (101341867): tumor necrosis factor receptor superfamily member 1A [K03158]
  TRADD (101341635): tumor necrosis factor receptor type 1-associated DEATH domain protein [K03171]
  TRAF2 (101354911): TNF receptor-associated factor 2 [K03173; EC 2.3.2.27]
  TRAF6 (101345331): TNF receptor-associated factor 6 [K03175; EC 2.3.2.27]
  CUL1 (101360163): cullin-1 [K03347]
  BTRC (101345935): F-box/WD repeat-containing protein 1A isoform X1 [K03362]
  FBXW11 (101354147): F-box/WD repeat-containing protein 11 isoform X2 [K03362]
  CAPN2 (101341399): calpain-2 catalytic subunit [K03853; EC 3.4.22.53]
  RBX1 (101349359): E3 ubiquitin-protein ligase RBX1 isoform X1 [K03868; EC 2.3.2.32]
  C3 (101350977): complement C3 [K03990]
  CAST (101353905): calpastatin [K04281]
  EGFR (101356822): epidermal growth factor receptor [K04361; EC 2.7.10.1]
  MAPK3 (101340589): mitogen-activated protein kinase 1/3 [K04371; EC 2.7.11.24]
  MAPK1 (101358526): mitogen-activated protein kinase 1/3 [K04371; EC 2.7.11.24]
  IL1R1 (101358013): interleukin 1 receptor type I [K04386]
  101344479: LOW QUALITY PROTEIN: monocyte differentiation antigen CD14 [K04391]
  101344727: monocyte differentiation antigen CD14 [K04391]
  RAC1 (101356054): ras-related C3 botulinum toxin substrate 1 [K04392]
  CDC42 (101361943): cell division control protein 42 homolog isoform X1 [K04393]
  101352905: caspase-4 [K04394; EC 3.4.22.57, 3.4.22.64]
  TAB1 (101344618): TGF-beta-activated kinase 1 and MAP3K7-binding protein 1 [K04403]
  TAB2 (101355146): TGF-beta-activated kinase 1 and MAP3K7-binding protein 2 [K04404]
  MAP3K7 (101346094): mitogen-activated protein kinase kinase kinase 7 [K04427; EC 2.7.11.25]
  CRK (101342748): C-crk adapter molecule crk [K04438]
  CRKL (101355809): C-crk adapter molecule crk [K04438]
  MAPK8 (101343546): mitogen-activated protein kinase 8/9/10 (c-Jun N-terminal kinase) [K04440; EC 2.7.11.24]
  MAPK10 (101351734): mitogen-activated protein kinase 8/9/10 (c-Jun N-terminal kinase) [K04440; EC 2.7.11.24]
  MAPK9 (101351967): mitogen-activated protein kinase 8/9/10 (c-Jun N-terminal kinase) [K04440; EC 2.7.11.24]
  MAPK11 (101347350): p38 MAP kinase [K04441; EC 2.7.11.24]
  MAPK12 (101352466): p38 MAP kinase [K04441; EC 2.7.11.24]
  MAPK14 (101361614): p38 MAP kinase [K04441; EC 2.7.11.24]
  MAPK13 (101361872): p38 MAP kinase [K04441; EC 2.7.11.24]
  RPS6KA5 (101358750): ribosomal protein S6 kinase alpha-5 [K04445; EC 2.7.11.1]
  JUN (101361653): transcription factor AP-1 [K04448]
  TP53 (101351852): cellular tumor antigen p53 [K04451]
  AKT3 (101350197): RAC serine/threonine-protein kinase [K04456; EC 2.7.11.1]
  AKT2 (101356099): RAC serine/threonine-protein kinase [K04456; EC 2.7.11.1]
  AKT1 (101360493): RAC serine/threonine-protein kinase [K04456; EC 2.7.11.1]
  CHUK (101341290): inhibitor of nuclear factor kappa-B kinase subunit alpha isoform X1 [K04467; EC 2.7.11.10]
  RHOA (101356840): transforming protein RhoA [K04513]
  IL1B (101359415): interleukin-1 beta [K04519]
  BCL2L1 (101346361): bcl-2-like protein 1 isoform X1 [K04570]
  RPS6KB2 (101343535): ribosomal protein S6 kinase beta [K04688; EC 2.7.11.1]
  RPS6KB1 (101354510): ribosomal protein S6 kinase beta [K04688; EC 2.7.11.1]
  ATM (101355206): serine-protein kinase ATM isoform X1 [K04728; EC 2.7.11.1]
  111821652: serine-protein kinase ATM-like [K04728; EC 2.7.11.1]
  MYD88 (101341326): myeloid differentiation primary response protein MyD88 isoform X1 [K04729]
  NFKBIA (101355353): NF-kappa-B inhibitor alpha [K04734]
  RELA (101361706): transcription factor p65 [K04735]
  ITPR1 (101346534): inositol 1,4,5-trisphosphate receptor type 1 [K04958]
  ITPR2 (101356404): inositol 1,4,5-trisphosphate receptor type 2 [K04959]
  ITPR3 (101354392): inositol 1,4,5-trisphosphate receptor type 3 [K04960]
  TBK1 (101345902): serine/threonine-protein kinase TBK1 isoform X3 [K05410; EC 2.7.11.10]
  IRF3 (101348880): interferon regulatory factor 3 [K05411]
  IFNB1 (101349610): interferon beta [K05415]
  CSF2 (101357995): granulocyte-macrophage colony-stimulating factor [K05427]
  IL18 (101348624): interleukin-18 [K05482]
  ACTG1 (101344372): actin, cytoplasmic 2 [K05692]
  ACTB (101358156): actin, cytoplasmic 1 [K05692]
  ACTN4 (101351810): alpha-actinin-4 [K05699]
  ACTN1 (101359687): alpha-actinin-1 isoform X3 [K05699]
  VCL (101350153): vinculin [K05700]
  SRC (101342555): proto-oncogene tyrosine-protein kinase Src [K05704; EC 2.7.10.2]
  ITGB1 (101360881): integrin beta-1 [K05719]
  PTK2 (101351714): focal adhesion kinase 1 [K05725; EC 2.7.10.2]
  BCAR1 (101346861): breast cancer anti-estrogen resistance protein 1 [K05726]
  DIAPH1 (101356233): protein diaphanous homolog 1 isoform X1 [K05740]
  WASF2 (101340374): WAS protein family, member 2 [K05748]
  WASF1 (101358300): WAS protein family, member 1 [K05753]
  ARPC5L (101360925): actin-related protein 2/3 complex subunit 5-like protein [K05754]
  ARPC5 (101361501): actin-related protein 2/3 complex subunit 5 [K05754]
  ARPC4 (101349743): actin-related protein 2/3 complex subunit 4 [K05755]
  ARPC3 (101354182): actin-related protein 2/3 complex subunit 3 isoform X3 [K05756]
  ARPC1B (101350907): actin-related protein 2/3 complex subunit 1B [K05757]
  ARPC1A (101351164): actin-related protein 2/3 complex subunit 1A [K05757]
  ARPC2 (101343000): actin-related protein 2/3 complex subunit 2 [K05758]
  PFN3 (101342388): profilin-3 [K05759]
  PFN1 (101346305): profilin-1 isoform X2 [K05759]
  PFN4 (101348516): profilin-4 [K05759]
  101350475: profilin-2-like [K05759]
  PXN (101359554): paxillin isoform X1 [K05760]
  PLCD4 (101340454): 1-phosphatidylinositol 4,5-bisphosphate phosphodiesterase delta-4 [K05857; EC 3.1.4.11]
  PLCD3 (101344460): 1-phosphatidylinositol 4,5-bisphosphate phosphodiesterase delta-3 [K05857; EC 3.1.4.11]
  PLCD1 (101345797): 1-phosphatidylinositol 4,5-bisphosphate phosphodiesterase delta-1 isoform X1 [K05857; EC 3.1.4.11]
  PLCB3 (101344242): 1-phosphatidylinositol 4,5-bisphosphate phosphodiesterase beta-3 [K05858; EC 3.1.4.11]
  PLCB2 (101349967): 1-phosphatidylinositol 4,5-bisphosphate phosphodiesterase beta-2 isoform X1 [K05858; EC 3.1.4.11]
  PLCB1 (101352296): 1-phosphatidylinositol 4,5-bisphosphate phosphodiesterase beta-1 isoform X1 [K05858; EC 3.1.4.11]
  PLCB4 (101361375): 1-phosphatidylinositol 4,5-bisphosphate phosphodiesterase beta-4 [K05858; EC 3.1.4.11]
  PLCG2 (101346393): 1-phosphatidylinositol 4,5-bisphosphate phosphodiesterase gamma-2 isoform X1 [K05859; EC 3.1.4.11]
  PLCE1 (101349251): 1-phosphatidylinositol 4,5-bisphosphate phosphodiesterase epsilon-1 [K05860; EC 3.1.4.11]
  PLCZ1 (101342467): 1-phosphatidylinositol 4,5-bisphosphate phosphodiesterase zeta-1 [K05861; EC 3.1.4.11]
  VDAC1 (101351096): voltage-dependent anion-selective channel protein 1 [K05862]
  PPID (101361956): peptidyl-prolyl cis-trans isomerase D isoform X1 [K05864; EC 5.2.1.8]
  PRKCD (101355651): novel protein kinase C delta type [K06068; EC 2.7.11.13]
  HCLS1 (101347833): hematopoietic lineage cell-specific protein [K06106]
  CTTN (101352216): src substrate cortactin [K06106]
  CD44 (101341702): CD44 antigen [K06256]
  TLN2 (101348675): talin-2 [K06271]
  TLN1 (101352866): talin-1 [K06271]
  ILK (101346618): integrin-linked kinase [K06272; EC 2.7.11.1]
  ITGA5 (101340808): integrin alpha-5 [K06484]
  MDM2 (101349408): E3 ubiquitin-protein ligase Mdm2 isoform X1 [K06643; EC 2.3.2.27]
  UBE2D2 (101343019): ubiquitin-conjugating enzyme E2 D2 isoform X2 [K06689; EC 2.3.2.23]
  UBE2D1 (101347475): ubiquitin-conjugating enzyme E2 D1 isoform X1 [K06689; EC 2.3.2.23]
  UBE2D3 (101359032): ubiquitin-conjugating enzyme E2 D3 [K06689; EC 2.3.2.23]
  FOXO1 (101340503): LOW QUALITY PROTEIN: forkhead box protein O1 [K07201]
  MTOR (101343808): serine/threonine-protein kinase mTOR [K07203; EC 2.7.11.1]
  RPTOR (101343081): LOW QUALITY PROTEIN: regulatory-associated protein of mTOR [K07204]
  IKBKB (101351256): inhibitor of nuclear factor kappa-B kinase subunit beta isoform X1 [K07209; EC 2.7.11.10]
  IKBKG (101347574): NF-kappa-B essential modulator isoform X1 [K07210]
  BCL10 (101347552): B-cell CLL/lymphoma 10 [K07368]
  MALT1 (101343517): mucosa-associated lymphoid tissue lymphoma translocation protein 1 [K07369; EC 3.4.22.-]
  101341393: ADP-ribosylation factor 2 isoform X1 [K07937]
  ARF1 (101345655): ADP-ribosylation factor 1 [K07937]
  ARF6 (101346710): ADP-ribosylation factor 6 [K07941]
  PIK3R4 (101345725): phosphoinositide 3-kinase regulatory subunit 4 isoform X1 [K08333; EC 2.7.11.1]
  BECN2 (101349952): LOW QUALITY PROTEIN: beclin-2 [K08334]
  BECN1 (101359690): beclin-1 isoform X1 [K08334]
  ATG12 (101348349): ubiquitin-like protein ATG12 isoform X2 [K08336]
  ATG5 (101351212): autophagy protein 5 isoform X3 [K08339]
  CAPNS1 (101343391): calpain, small subunit 1 [K08583]
  NOD1 (101349027): nucleotide-binding oligomerization domain-containing protein 1 [K08727]
  101340375: cytochrome c [K08738]
  101351271: cytochrome c-like [K08738]
  101354940: LOW QUALITY PROTEIN: cytochrome c-like [K08738]
  101355182: LOW QUALITY PROTEIN: cytochrome c, testis-specific-like [K08738]
  GSK3A (101361052): glycogen synthase kinase-3 alpha [K08822; EC 2.7.11.26]
  RIPK2 (101347391): receptor-interacting serine/threonine-protein kinase 2 [K08846; EC 2.7.11.1]
  FOXO3 (101354741): forkhead box protein O3 [K09408]
  TRAF5 (101358050): TNF receptor-associated factor 5 [K09849]
  CXCL8 (101358515): interleukin 8 [K10030]
  TLR4 (101353470): toll-like receptor 4 [K10160]
  TLR5 (101355097): toll-like receptor 5 [K10168]
  MYL2 (101351770): myosin regulatory light chain 2 [K10351]
  101351409: microtubule-associated proteins 1A/1B light chain 3C-like [K10435]
  101351672: microtubule-associated proteins 1A/1B light chain 3C [K10435]
  MAP1LC3B (101353236): microtubule-associated proteins 1A/1B light chain 3B [K10435]
  MAP1LC3A (101356277): microtubule-associated proteins 1A/1B light chain 3A [K10435]
  UBE2N (101348454): ubiquitin-conjugating enzyme E2 N [K10580; EC 2.3.2.23]
  111819196: ubiquitin-conjugating enzyme E2 N-like [K10580; EC 2.3.2.23]
  RBCK1 (101349597): RanBP-type and C3HC4-type zinc finger-containing protein 1 [K10630; EC 2.3.2.31]
  101341098: histone H3.1-like [K11253]
  101343646: LOW QUALITY PROTEIN: uncharacterized protein LOC101343646 [K11253]
  H3-4 (101344738): histone H3.1 [K11253]
  101345123: histone H3.3-like [K11253]
  101348538: histone H3.1 [K11253]
  101348789: uncharacterized protein LOC101348789 [K11253]
  101349047: histone H3.1 [K11253]
  101350587: histone H3.1-like [K11253]
  101353922: histone H3.3-like [K11253]
  101354212: histone H3.1 [K11253]
  101357033: histone H3.3 [K11253]
  101357682: histone H3 [K11253]
  101358200: histone H3-like [K11253]
  101359098: histone H3.3 [K11253]
  101360146: histone H3.3-like [K11253]
  105756681: histone H3.1 [K11253]
  111821397: histone H3.3-like [K11253]
  CBX3 (101341655): chromobox protein 3 [K11586]
  RNF31 (101345431): E3 ubiquitin-protein ligase RNF31 [K11974; EC 2.3.2.31]
  FOXO4 (101358942): forkhead box protein O4 [K12358]
  ELMO1 (101340853): engulfment and cell motility protein 1 [K12366]
  CCL5 (101352479): C-C motif chemokine 5 [K12499]
  STING1 (101342770): stimulator of interferon genes protein [K12654]
  MYL5 (101343534): myosin regulatory light chain 5 [K12753]
  MYL7 (101346602): myosin regulatory light chain 7 [K12754]
  MYL9 (101346277): myosin regulatory light chain 9 [K12755]
  MYL10 (101348970): myosin regulatory light chain 10 [K12756]
  101349753: myosin regulatory light chain 12 [K12757]
  MYL11 (101348975): fast skeletal myosin light chain 2 [K12758]
  ARHGEF2 (101346957): rho guanine nucleotide exchange factor 2 isoform X1 [K12791]
  TAB3 (101355476): TAK1-binding protein 3 [K12793]
  PYCARD (101357919): apoptosis-associated speck-like protein containing a CARD [K12799]
  NLRP3 (101343031): NACHT, LRR and PYD domains-containing protein 3 isoform X1 [K12800]
  NLRC4 (101360631): NLR family CARD domain-containing protein 4 isoform X1 [K12805]
  NAIP (101344207): baculoviral IAP repeat-containing protein 1 isoform X3 [K12807]
  U2AF1L4 (101348560): splicing factor U2AF 26 kDa subunit [K12836]
  U2AF1 (101351882): splicing factor U2AF 35 kDa subunit isoform X1 [K12836]
  DOCK1 (101356962): dedicator of cytokinesis protein 1 [K13708]
  SQSTM1 (101351010): sequestosome-1 isoform X1 [K14381]
  BNIP3 (101343861): BCL2/adenovirus E1B 19 kDa protein-interacting protein 3 [K15464]
  AKT1S1 (101345300): LOW QUALITY PROTEIN: proline-rich AKT1 substrate 1 [K16184]
  RRAGA (101347656): ras-related GTP-binding protein A [K16185]
  RRAGB (101356603): ras-related GTP-binding protein B isoform X1 [K16185]
  RRAGD (101348812): ras-related GTP-binding protein D isoform X1 [K16186]
  RRAGC (101358995): ras-related GTP-binding protein C isoform X1 [K16186]
  101349944: septin-9 isoform X2 [K16938]
  SEPTIN6 (101343265): septin-6 isoform X2 [K16939]
  SEPTIN2 (101341862): septin-2 isoform X1 [K16942]
  SEPTIN7 (101342782): septin-7 isoform X2 [K16944]
  ROCK2 (101345959): Rho-associated protein kinase 2 [K17388; EC 2.7.11.39]
  CGAS (101344880): cyclic GMP-AMP synthase [K17834; EC 2.7.7.86]
  FOXO6 (101349605): forkhead box protein O6 [K17847]
  ATG14 (101359341): beclin 1-associated autophagy-related key regulator [K17889]
  ATG16L1 (101350174): autophagy-related protein 16-1 isoform X1 [K17890]
  WIPI1 (101345874): WD repeat domain phosphoinositide-interacting protein 1 isoform X1 [K17908]
  WIPI2 (101359379): WD repeat domain phosphoinositide-interacting protein 2 isoform X2 [K17908]
  TECPR1 (101346925): tectonin beta-propeller repeat-containing protein 1 [K17988]
  PRKCE (101349247): novel protein kinase C epsilon type [K18050; EC 2.7.11.13]
  PRKCQ (101355872): novel protein kinase C theta type [K18052; EC 2.7.11.13]
  CYTH1 (101347660): cytohesin-1 isoform X1 [K18441]
  CYTH4 (101355684): cytohesin-4 isoform X1 [K18441]
  CYTH3 (101355790): cytohesin-3 [K18441]
  CYTH2 (101360594): cytohesin-2 isoform X1 [K18441]
  ACTR3B (101340624): actin-related protein 3B isoform X1 [K18584]
  ACTR3 (101343767): actin-related protein 3 isoform X1 [K18584]
  ELMO2 (101344591): engulfment and cell motility protein 2 isoform X1 [K18985]
  FNBP1 (101345281): formin-binding protein 1 [K20121]
  FNBP1L (101346399): formin-binding protein 1-like [K20121]
  SHARPIN (101359497): shank-associated RH domain-interacting protein [K20894]
  CALCOCO2 (101361776): calcium-binding and coiled-coil domain-containing protein 2 [K21348]
  GLMN (101342846): glomulin [K23345]
  WASL (101361555): neural Wiskott-Aldrich syndrome protein [K23612]
  TIFA (101355808): TRAF-interacting protein with FHA domain-containing protein A [K23826]

This pathway is Shigellosis - Trichechus manatus latirostris (Florida manatee).
KEGG pathway tmu05131
Class: Human Diseases > Infectious disease: bacterial
